# Myxococcus sp. O15

Carbohydrate-active enzymes of this genome, by CAZy family (locus or protein name [GenBank protein]).
Taxonomy ID: 3115645
Lineage: cellular organisms; Bacteria; Pseudomonadati; Myxococcota; Myxococcia; Myxococcales; Cystobacterineae; Myxococcaceae; Myxococcus; unclassified Myxococcus
Glycoside Hydrolases (GH) in 65 proteins; GlycosylTransferases (GT) in 83 proteins; Polysaccharide Lyases (PL) in 9 proteins; Carbohydrate Esterases (CE) in 5 proteins; Auxiliary Activitys (AA) in 1 proteins; Carbohydrate-Binding Modules (CBM) in 48 proteins

GH1 (2): VZP55_17820 [XSF07655.1]; VZP55_16405 [XSF07383.1]
GH3 (1): VZP55_16110 (NagZ) [XSF08433.1]
GH5 (2): VZP55_32835 (fragment) [XSF02461.1]; VZP55_33795 [XSF02646.1]
GH13 (6): VZP55_40445 [XSF03913.1]; VZP55_31675 [XSF02242.1]; VZP55_41315 (fragment) [XSF04078.1]; VZP55_02340 (TreY) [XSF04696.1]; VZP55_31670 (TreS) [XSF02241.1]; VZP55_31745 [XSF02254.1]
GH13+CBM20 (1): VZP55_22360 [XSF00474.1]
GH15 (2): VZP55_13110 [XSF06744.1]; VZP55_10620 [XSF06259.1]
GH16 (1): VZP55_16430 [XSF07388.1]
GH16+CBM61 (1): VZP55_25620 [XSF01101.1]
GH18 (1): VZP55_39805 [XSF03788.1]
GH18+CBM13 (1): VZP55_34195 (fragment) [XSF02723.1]
GH23 (9): VZP55_29645 [XSF01858.1]; VZP55_18670 [XSF07818.1]; VZP55_09695 [XSF06084.1]; VZP55_17455 [XSF07588.1]; VZP55_30075 [XSF01943.1]; VZP55_29770 [XSF01882.1]; VZP55_33630 [XSF02614.1]; VZP55_26565 [XSF01276.1]; VZP55_35275 [XSF02927.1]
GH23+CBM50+CBM50+CBM50 (1): VZP55_21075 [XSF08276.1]
GH43 (2): VZP55_41030 (fragment) [XSF04028.1]; VZP55_40115 [XSF03848.1]
GH44 (1): VZP55_11200 (EpsB) [XSF06372.1]
GH46 (1): VZP55_04000 [XSF04996.1]
GH57 (1): VZP55_35755 [XSF03013.1]
GH71 (2): VZP55_18165 [XSF07720.1]; VZP55_01585 (fragment) [XSF04553.1]
GH77 (2): VZP55_08030 [XSF05770.1]; VZP55_16900 [XSF07479.1]
GH88 (1): VZP55_20215 [XSF08113.1]
GH102 (1): VZP55_11930 [XSF06510.1]
GH123 (1): VZP55_37785 [XSF03401.1]
GH128 (1): VZP55_22230 [XSF00450.1]
GH133 (1): VZP55_41310 [XSF04077.1]
GH158 (1): VZP55_25485 [XSF01074.1]
GH171 (1): VZP55_34275 [XSF02736.1]
GH186 (1): VZP55_39165 [XSF08576.1]
GH191 (1): VZP55_19620 [XSF07997.1]
GHnc (4): VZP55_11860 [XSF06497.1]; VZP55_05870 [XSF05353.1]; VZP55_10310 [XSF06199.1]; VZP55_38395 [XSF03520.1]
GT1 (6): VZP55_33395 [XSF02570.1]; VZP55_09200 [XSF05988.1]; VZP55_02630 (fragment) [XSF04748.1]; VZP55_21420 [XSF08343.1]; VZP55_34965 [XSF02867.1]; VZP55_03200 [XSF04838.1]
GT2 (20): VZP55_15135 [XSF07137.1]; VZP55_22565 [XSF00514.1]; VZP55_20605 [XSF08185.1]; VZP55_41825 [XSF04165.1]; VZP55_30410 [XSF02002.1]; VZP55_11210 (EpsD) [XSF06374.1]; VZP55_20840 [XSF08232.1]; VZP55_05100 [XSF05206.1]; VZP55_26060 [XSF01184.1]; VZP55_11265 (EpsU) [XSF06384.1]; VZP55_36605 [XSF03176.1]; VZP55_03115 [XSF04821.1]; VZP55_05045 [XSF05195.1]; VZP55_30235 [XSF01975.1]; VZP55_22400 [XSF00482.1]; VZP55_27040 [XSF01365.1]; VZP55_17450 [XSF07587.1]; VZP55_39175 (MdoH) [XSF03668.1]; VZP55_39360 [XSF03704.1]; VZP55_05040 [XSF05194.1]
GT2+GT2+GT4 (1): VZP55_26600 [XSF01281.1]
GT4 (27): VZP55_02105 [XSF04651.1]; VZP55_36085 [XSF03076.1]; VZP55_26095 [XSF01191.1]; VZP55_11240 (EpsH) [XSF06379.1]; VZP55_05080 [XSF05202.1]; VZP55_12765 [XSF06675.1]; VZP55_00100 [XSF04265.1]; VZP55_05090 [XSF05204.1]; VZP55_11220 (EpsE) [XSF06376.1]; VZP55_35765 [XSF03015.1]; VZP55_12770 [XSF06676.1]; VZP55_35570 (ExoK) [XSF02980.1]; VZP55_04950 [XSF05178.1]; VZP55_18025 [XSF07694.1]; VZP55_05055 [XSF05197.1]; VZP55_29210 [XSF01774.1]; VZP55_05075 [XSF05201.1]; VZP55_05060 [XSF05198.1]; VZP55_22580 [XSF00517.1]; VZP55_18595 (BshA) [XSF07804.1]; VZP55_26625 [XSF01286.1]; VZP55_05070 [XSF05200.1]; VZP55_36090 (fragment) [XSF08556.1]; VZP55_39340 [XSF03701.1]; VZP55_28810 [XSF01699.1]; VZP55_29215 (ExoP) [XSF01775.1]; VZP55_26090 [XSF01190.1]
GT4+GT2 (2): VZP55_26615 [XSF01284.1]; VZP55_26610 [XSF01283.1]
GT4+GT4 (1): VZP55_22575 [XSF00516.1]
GT5 (1): VZP55_03800 (GlgA) [XSF04956.1]
GT9 (1): VZP55_26120 [XSF01196.1]
GT19 (1): VZP55_26065 (LpxB) [XSF01185.1]
GT20 (1): VZP55_04130 [XSF05020.1]
GT21 (2): VZP55_25680 [XSF01111.1]; VZP55_40170 [XSF03858.1]
GT22 (1): VZP55_41880 (fragment) [XSF04169.1]
GT26 (1): VZP55_11195 (EpsA) [XSF06371.1]
GT28 (1): VZP55_21550 (MurG) [XSF08369.1]
GT30 (1): VZP55_26085 [XSF01189.1]
GT35 (1): VZP55_20315 [XSF08133.1]
GT51 (4): VZP55_38965 (PbpC) [XSF03630.1]; VZP55_23095 [XSF00616.1]; VZP55_15000 [XSF07112.1]; VZP55_19770 [XSF08027.1]
GT87 (1): VZP55_09320 [XSF06011.1]
GT119 (2): VZP55_21545 (FtsW) [XSF08368.1]; VZP55_37735 (RodA) [XSF03391.1]
GT121 (1): VZP55_35575 (ExoJ) [XSF02981.1]
GTnc (4): VZP55_22385 [XSF00479.1]; VZP55_30355 [XSF01998.1]; VZP55_42270 [XSF04239.1]; VZP55_27835 [XSF01515.1]
PL12 (1): VZP55_37490 [XSF03347.1]
PL20 (1): VZP55_12385 [XSF06599.1]
PLnc (7): VZP55_16690 (fragment) [XSF07439.1]; VZP55_35815 [XSF03025.1]; VZP55_25315 [XSF01041.1]; VZP55_00275 [XSF04300.1]; VZP55_00900 [XSF04418.1]; VZP55_14730 [XSF07059.1]; VZP55_35455 [XSF02957.1]
CE1 (1): VZP55_10840 [XSF06302.1]
CE2 (1): VZP55_01045 [XSF04446.1]
CE9 (1): VZP55_15940 (NagA) [XSF07295.1]
CE11 (1): VZP55_24805 (LpxC) [XSF00944.1]
CEnc+CBM8 (1): VZP55_02795 [XSF04763.1]
AA10+CBM73 (1): VZP55_36050 [XSF03069.1]
CBM2+GH18 (1): VZP55_01445 [XSF04525.1]
CBM4+GH6 (1): VZP55_39990 [XSF03823.1]
CBM8+GH18 (1): VZP55_01400 [XSF04516.1]
CBM12+GH18 (2): VZP55_15935 [XSF07294.1]; VZP55_22250 [XSF00454.1]
CBM13 (3): VZP55_17935 [XSF07676.1]; VZP55_17890 [XSF07667.1]; VZP55_09610 [XSF06067.1]
CBM13+GH19 (1): VZP55_00690 [XSF04382.1]
CBM21+CBM21 (1): VZP55_19115 [XSF07903.1]
CBM32 (7): VZP55_00510 [XSF04346.1]; VZP55_36325 [XSF03122.1]; VZP55_17960 [XSF07681.1]; VZP55_17930 [XSF07675.1]; VZP55_18135 [XSF07714.1]; VZP55_32690 [XSF02433.1]; VZP55_41375 [XSF04088.1]
CBM32+CBM32+GH3+CBM32 (1): VZP55_13535 [XSF06826.1]
CBM44 (1): VZP55_31165 [XSF02144.1]
CBM48+GH13 (8): VZP55_16820 [XSF07463.1]; VZP55_02335 (GlgX) [XSF04695.1]; VZP55_01450 [XSF04526.1]; VZP55_22445 [XSF00491.1]; VZP55_31660 (GlgB) [XSF02239.1]; VZP55_22350 [XSF00472.1]; VZP55_08350 (GlgX) [XSF05831.1]; VZP55_07945 (TreZ) [XSF05755.1]
CBM50 (8): VZP55_07900 [XSF05746.1]; VZP55_39700 [XSF03768.1]; VZP55_08410 [XSF05842.1]; VZP55_25320 [XSF01042.1]; VZP55_36890 [XSF03231.1]; VZP55_35725 [XSF03008.1]; VZP55_27495 [XSF01453.1]; VZP55_01770 [XSF04590.1]
CBM56 (1): VZP55_31805 [XSF02265.1]
CBM63 (1): VZP55_31005 [XSF02114.1]
CBM92 (1): VZP55_22895 [XSF00577.1]
CBM96 (1): VZP55_15005 [XSF07113.1]
CBM96+CBM96+CBM96 (2): VZP55_29665 [XSF01862.1]; VZP55_29660 [XSF01861.1]
CBMnc (1): VZP55_37880 [XSF03420.1]